MapMan bin: Cellular respiration > oxidative phosphorylation > NADH dehydrogenase complex > non-core modules > beta subcomplex > component NDUFB4
Species: Beta vulgaris
Database: MapMan bin assignment (PLAZA 5.0)
Identifier: 2.4.1.4.2.4
Parent bin: Cellular respiration > oxidative phosphorylation > NADH dehydrogenase complex > non-core modules > beta subcomplex

Genes assigned to this bin (1):
- EL10Ac2g03641
